Lipid metabolism > sphingolipid biosynthesis > glycosylinositol phosphorylceramide (GIPC) biosynthesis > GIPC N-acetylglucosamine transferase (GINT1)
Zea mays, MapMan bin assignment (PLAZA 5.0)

Identifier: 5.4.14.4
Parent bin: Lipid metabolism > sphingolipid biosynthesis > glycosylinositol phosphorylceramide (GIPC) biosynthesis

Genes assigned to this bin (3):
- LOC100275551 (uncharacterized LOC100275551)
- LOC103635268 (glucosamine inositolphosphorylceramide transferase 1)
- LOC103643824 (uncharacterized LOC103643824)
